S-adenosyl-L-methionine biosynthesis in Fervidobacterium gondwanense DSM 13020

Class: Amino-acid biosynthesis. Proteins placed by automatic annotation (unreviewed entries).

Sub-pathway: S-adenosyl-L-methionine from L-methionine
Step 1 of 1: methionine adenosyltransferase (EC 2.5.1.6). Genes: metK (SAMN02745226_00838, A0A1M7SER8)
  L-methionine + ATP + H2O = S-adenosyl-L-methionine + phosphate + diphosphate [RHEA:21080]
